Glyoxylate Metabolism in Desulfobacterium vacuolatum DSM 3385
Subsystem of EMBL GEMs Desulfobacterium vacuolatum DSM 3385, a genome-scale metabolic model of Desulfobacterium vacuolatum DSM 3385. It holds 3 reactions and 2 genes.
The model file names no subsystems; reactions are grouped by the subsystem or pathway that their identifiers have in BiGG, VMH, KEGG or MetaCyc, so a group may be only a fragment of its pathway.

reaction | equation | compartment | EC | gene rule | PMID
Glycolate dehydrogenase (NAD) | Glyoxylate + H+ + Nicotinamide adenine dinucleotide - reduced → Glycolate + Nicotinamide adenine dinucleotide | cytosol | 1.1.1.79 | WP_084068058.1 or WP_084070698.1 | -
Glycolate dehydrogenase (NADP) | Glyoxylate + H+ + Nicotinamide adenine dinucleotide phosphate - reduced → Glycolate + Nicotinamide adenine dinucleotide phosphate | cytosol | 1.1.1.79 | WP_084068058.1 or WP_084070698.1 | -
OXACOAL | ATP + Coenzyme A + Oxalate → AMP + Oxalyl-CoA + Diphosphate | cytosol | 6.2.1.8 | - | -